One subsystem of EMBL GEMs Corynebacterium imitans DSM 44264, a genome-scale metabolic model of Corynebacterium imitans DSM 44264: 3 reactions and 1 gene.
The model file names no subsystems; reactions are grouped by the subsystem or pathway that their identifiers have in BiGG, VMH, KEGG or MetaCyc, so a group may be only a fragment of its pathway.

- Glycine betaine + L-Homocysteine -> L-Methionine + N,N-Dimethylglycine in the cytosol. Betaine-homocysteine S-methyltransferase (EC 2.1.1.5), no gene assigned.
- Flavin adenine dinucleotide oxidized + H2O + N,N-Dimethylglycine <-> Flavin adenine dinucleotide reduced + Formaldehyde + Sarcosine in the cytosol. DMGDH, no gene assigned.
- Glycine + H+ + Lipoylprotein -> CO2 + S Aminomethyldihydrolipoylprotein in the cytosol. Glycine-cleavage complex (EC 1.4.4.2), encoded by WP_084674311.1.

Subsystem: Glycine, serine and threonine metabolism